Organism: Olsenella uli DSM 7084, genome GCF_000143845.1 (Actinomycetota); 5 of 12 orthologous groups of one pathway present.

- RlmK, 23S rRNA G2069 N7-methylase RlmK or C1962 C5-methylase RlmI (COG1092; EC 2.1.1.264): OLSU_RS00390 (WP_013250958.1, 433 aa), OLSU_RS02855 (WP_236697198.1, 860 aa)
- RlmL, 23S rRNA G2445 N2-methylase RlmL (COG0116; EC 2.1.1.173): OLSU_RS02855 (WP_236697198.1, 860 aa)
- RlmN, 23S rRNA A2503 and tRNA A37 adenine C2-methylase RlmN (COG0820; EC 2.1.1.192): OLSU_RS00025 (WP_013250890.1, 359 aa)
- RlhA, 23S rRNA C2501 and tRNA U34 5'-hydroxylation protein RlhA/YrrN/YrrO (COG0826): OLSU_RS02990 (WP_013251473.1, 842 aa)
- RluA, 23S rRNA- or tRNA-specific pseudouridine synthase RluA (COG0564; EC 5.4.99.28;EC 5.4.99.29): OLSU_RS05210 (WP_013251901.1, 342 aa), OLSU_RS06890 (WP_013252234.1, 355 aa)
Not found in this genome: RlmE (COG0293), RlmF (COG3129), RlmH (COG1576), RlmJ (COG2961), RlmM (COG2933), MrnC (COG1939), YhaM (COG3481)

Pathway or system: 23S rRNA modification.
